TRNA-queuosine biosynthesis in Halomonas nitroreducens

Class: tRNA modification. Proteins placed by automatic annotation (unreviewed entries).

Member: preQ1 synthase (EC 1.7.1.13). Genes: queF (EKG36_17850, A0A431V0C7)
  7-aminomethyl-7-carbaguanine + 2 NADP(+) = 7-cyano-7-carbaguanine + 2 NADPH + 3 H(+) [RHEA:13409]
Member: tRNA-guanosine(34) preQ1 transglycosylase (EC 2.4.2.29). Genes: tgt (EKG36_13320, A0A431V1M2)
  7-aminomethyl-7-carbaguanine + guanosine(34) in tRNA = 7-aminomethyl-7-carbaguanosine(34) in tRNA + guanine [RHEA:24104]
Member: S-adenosylmethionine:tRNA ribosyltransferase-isomerase (EC 2.4.99.17). Genes: queA (EKG36_13315, A0A431V1I2)
  7-aminomethyl-7-carbaguanosine(34) in tRNA + S-adenosyl-L-methionine = epoxyqueuosine(34) in tRNA + adenine + L-methionine + 2 H(+) [RHEA:32155]
Member: epoxyqueuosine reductase (EC 1.17.99.6). Genes: queG (EKG36_15200, A0A3S0I6F2)
  epoxyqueuosine(34) in tRNA + AH2 = queuosine(34) in tRNA + A + H2O [RHEA:32159]
